Organism: Fragaria vesca
Source: MapMan bin assignment (PLAZA 5.0)

Genes assigned to this bin (1):
- FvH4_5g19540

MapMan bin: Protein translocation > nucleus > nucleocytoplasmic transport > nuclear pore complex (NPC) > outer ring > scaffold nucleoporin (ELYS)
Identifier: 23.5.1.1.1.10
Parent bin: Protein translocation > nucleus > nucleocytoplasmic transport > nuclear pore complex (NPC) > outer ring
